PpGpp biosynthesis in Cohnella cholangitidis

Class: Purine metabolism. Proteins placed by automatic annotation (unreviewed entries).

Sub-pathway: ppGpp from GTP
Step 1 of 2: GTP diphosphokinase (EC 2.7.6.5). Genes: FPL14_23720 (A0A7G5C7G8)
  GTP + ATP = guanosine 3'-diphosphate 5'-triphosphate + AMP [RHEA:22088]

Not placed at a step:
Other members. Genes: FPL14_02455 (A0A7G5BTA4), FPL14_24010 (A0A7G5C3W1)
